Phosphatidylethanolamine biosynthesis in Polynucleobacter wuianus

Class: Phospholipid metabolism. Proteins placed by automatic annotation (unreviewed entries).

Sub-pathway: phosphatidylethanolamine from CDP-diacylglycerol
Step 2 of 2: phosphatidylserine decarboxylase (EC 4.1.1.65). Genes: psd (A8O14_04685, A0A191UEY8)
  a 1,2-diacyl-sn-glycero-3-phospho-L-serine + H(+) = a 1,2-diacyl-sn-glycero-3-phosphoethanolamine + CO2 [RHEA:20828]
